Organism: Cryptococcus neoformans H99. Proteins placed by automatic annotation (unreviewed entries).

Member: phosphatidylethanolamine N-methyltransferase (EC 2.1.1.17). Genes: CNAG_03139 (J9VXC6)
  a 1,2-diacyl-sn-glycero-3-phosphoethanolamine + S-adenosyl-L-methionine = a 1,2-diacyl-sn-glycero-3-phospho-N-methylethanolamine + S-adenosyl-L-homocysteine + H(+) [RHEA:11164]
Member: phosphatidyl-N-methylethanolamine N-methyltransferase (EC 2.1.1.71). Genes: CNAG_06839 (J9VK72)
  a 1,2-diacyl-sn-glycero-3-phospho-N-methylethanolamine + S-adenosyl-L-methionine = a 1,2-diacyl-sn-glycero-3-phospho-N,N-dimethylethanolamine + S-adenosyl-L-homocysteine + H(+) [RHEA:32735]
  a 1,2-diacyl-sn-glycero-3-phospho-N,N-dimethylethanolamine + S-adenosyl-L-methionine = a 1,2-diacyl-sn-glycero-3-phosphocholine + S-adenosyl-L-homocysteine + H(+) [RHEA:32739]

Pathway: phosphatidylcholine biosynthesis (phospholipid metabolism) in Cryptococcus neoformans H99.
